L-histidine biosynthesis in Lachnotalea glycerini

Class: Amino-acid biosynthesis. Proteins placed by automatic annotation (unreviewed entries).

Sub-pathway: L-histidine from 5-phospho-alpha-D-ribose 1-diphosphate
Step 1 of 9: ATP phosphoribosyltransferase (EC 2.4.2.17). Genes: hisG (CG710_002170, A0A255IGJ8)
  1-(5-phospho-beta-D-ribosyl)-ATP + diphosphate = 5-phospho-alpha-D-ribose 1-diphosphate + ATP [RHEA:18473]
Step 3 of 9: phosphoribosyl-AMP cyclohydrolase (EC 3.5.4.19); phosphoribosyl-ATP diphosphatase (EC 3.6.1.31). Genes: hisI (CG710_002185, A0A371JJ57)
  1-(5-phospho-beta-D-ribosyl)-5'-AMP + H2O = 1-(5-phospho-beta-D-ribosyl)-5-[(5-phospho-beta-D-ribosylamino)methylideneamino]imidazole-4-carboxamide [RHEA:20049]
  1-(5-phospho-beta-D-ribosyl)-ATP + H2O = 1-(5-phospho-beta-D-ribosyl)-5'-AMP + diphosphate + H(+) [RHEA:22828]
Step 5 of 9: imidazole glycerol-phosphate synthase (EC 4.3.2.10). Genes: hisF (CG710_017725, A0A255I0Z5)
  5-[(5-phospho-1-deoxy-D-ribulos-1-ylimino)methylamino]-1-(5-phospho-beta-D-ribosyl)imidazole-4-carboxamide + L-glutamine = D-erythro-1-(imidazol-4-yl)glycerol 3-phosphate + 5-amino-1-(5-phospho-beta-D-ribosyl)imidazole-4-carboxamide + L-glutamate + H(+) [RHEA:24793]
Step 5 of 9: imidazole glycerol-phosphate synthase (EC 4.3.2.10); glutaminase (EC 3.5.1.2). Genes: hisH (CG710_017730, A0A255I0F8)
  5-[(5-phospho-1-deoxy-D-ribulos-1-ylimino)methylamino]-1-(5-phospho-beta-D-ribosyl)imidazole-4-carboxamide + L-glutamine = D-erythro-1-(imidazol-4-yl)glycerol 3-phosphate + 5-amino-1-(5-phospho-beta-D-ribosyl)imidazole-4-carboxamide + L-glutamate + H(+) [RHEA:24793]
  L-glutamine + H2O = L-glutamate + NH4(+) [RHEA:15889]
Step 6 of 9: imidazoleglycerol-phosphate dehydratase (EC 4.2.1.19). Genes: hisB (CG710_002180, A0A255IIG1)
  D-erythro-1-(imidazol-4-yl)glycerol 3-phosphate = 3-(imidazol-4-yl)-2-oxopropyl phosphate + H2O [RHEA:11040]
Step 7 of 9: histidinol-phosphate transaminase (EC 2.6.1.9). Genes: hisC (CG710_008870, A0A371JG04)
  L-histidinol phosphate + 2-oxoglutarate = 3-(imidazol-4-yl)-2-oxopropyl phosphate + L-glutamate [RHEA:23744]
Step 8 of 9: histidinol-phosphatase (EC 3.1.3.15). Genes: CG710_016035 (A0A371JBS5)
  L-histidinol phosphate + H2O = L-histidinol + phosphate [RHEA:14465]
Step 9 of 9: histidinol dehydrogenase (EC 1.1.1.23). Genes: hisD (CG710_002175, A0A255IGF5)
  L-histidinol + 2 NAD(+) + H2O = L-histidine + 2 NADH + 3 H(+) [RHEA:20641]

Not placed at a step:
Other members. Genes: hisZ (CG710_002165, A0A255IGH3)
